Organism: Streptomyces glaucescens. Proteins placed by automatic annotation (unreviewed entries).

Member: trehalose-phosphatase (EC 3.1.3.12). Genes: SGLAU_15440 (A0A089XAY0)
  alpha,alpha-trehalose 6-phosphate + H2O = alpha,alpha-trehalose + phosphate [RHEA:23420]
Other members. Genes: treZ (SGLAU_26130, A0A089XD23)

Pathway: trehalose biosynthesis (glycan biosynthesis) in Streptomyces glaucescens.
